EMBL GEMs Bermanella marisrubri RED65: Purine and Pyrimidine Biosynthesis
Organism: Bermanella marisrubri RED65
20 reactions and 24 genes.
The model file names no subsystems; reactions are grouped by the subsystem or pathway that their identifiers have in BiGG, VMH, KEGG or MetaCyc, so a group may be only a fragment of its pathway.

1. Adenylosuccinate synthase, EC 6.3.4.4
   L-Aspartate + GTP + IMP -> N6-(1,2-Dicarboxyethyl)-AMP + GDP + 2 H+ + Phosphate  (cytosol)
   Genes: WP_007018336.1

2. Adenylsuccinate lyase, EC 4.3.2.2
   N6-(1,2-Dicarboxyethyl)-AMP <-> AMP + Fumarate  (cytosol)
   Genes: WP_007017773.1

3. Adenylosuccinate lyase, EC 4.3.2.2
   (S)-2-[5-Amino-1-(5-phospho-D-ribosyl)imidazole-4-carboxamido]succinate <-> 5-Amino-1-(5-Phospho-D-ribosyl)imidazole-4-carboxamide + Fumarate  (cytosol)
   Genes: WP_007017773.1

4. Phosphoribosylaminoimidazolecarboxamide formyltransferase, EC 2.1.2.3
   10-Formyltetrahydrofolate + 5-Amino-1-(5-Phospho-D-ribosyl)imidazole-4-carboxamide <-> 5-Formamido-1-(5-phospho-D-ribosyl)imidazole-4-carboxamide + 5,6,7,8-Tetrahydrofolate  (cytosol)
   Genes: WP_007018761.1

5. IMP cyclohydrolase, EC 3.5.4.10
   H2O + IMP <-> 5-Formamido-1-(5-phospho-D-ribosyl)imidazole-4-carboxamide  (cytosol)
   Genes: WP_007018761.1

6. Phosphoribosylglycinamide formyltransferase, EC 2.1.2.2
   10-Formyltetrahydrofolate + N1-(5-Phospho-D-ribosyl)glycinamide <-> N2-Formyl-N1-(5-phospho-D-ribosyl)glycinamide + H+ + 5,6,7,8-Tetrahydrofolate  (cytosol)
   Genes: WP_007016909.1 or WP_007017521.1

7. Phosphoribosylformylglycinamidine synthase, EC 6.3.5.3
   ATP + N2-Formyl-N1-(5-phospho-D-ribosyl)glycinamide + L-Glutamine + H2O -> ADP + 2-(Formamido)-N1-(5-phospho-D-ribosyl)acetamidine + L-Glutamate + H+ + Phosphate  (cytosol)
   Genes: WP_007016775.1

8. Phosphoribosylaminoimidazole synthase, EC 6.3.3.1
   ATP + 2-(Formamido)-N1-(5-phospho-D-ribosyl)acetamidine -> ADP + 5-amino-1-(5-phospho-D-ribosyl)imidazole + 2 H+ + Phosphate  (cytosol)
   Genes: WP_007016908.1

9. Aspartate carbamoyltransferase, EC 2.1.3.2
   L-Aspartate + Carbamoyl phosphate -> N-Carbamoyl-L-aspartate + H+ + Phosphate  (cytosol)
   Genes: WP_007016681.1 or WP_007017521.1

10. Dihydroorotase, EC 3.5.2.3
   (S)-Dihydroorotate + H2O <-> N-Carbamoyl-L-aspartate + H+  (cytosol)
   Genes: WP_007016680.1 or WP_007016829.1 or WP_007017521.1 or WP_007017805.1

11. CTP synthase (glutamine), EC 6.3.4.2
   ATP + L-Glutamine + H2O + UTP -> ADP + CTP + L-Glutamate + 2 H+ + Phosphate  (cytosol)
   Genes: WP_007019000.1

12. Dihydoorotic acid dehydrogenase  irreversible, EC 1.3.99.11
   (S)-Dihydroorotate + O2 -> Hydrogen peroxide + Orotate  (cytosol)
   Genes: WP_040297611.1

13. Orotate phosphoribosyltransferase, EC 2.4.2.10
   Orotidine 5'-phosphate + Diphosphate <-> Orotate + 5-Phospho-alpha-D-ribose 1-diphosphate  (cytosol)
   Genes: WP_007016818.1

14. Glutamine phosphoribosyldiphosphate amidotransferase, EC 2.4.2.14
   L-Glutamine + H2O + 5-Phospho-alpha-D-ribose 1-diphosphate -> L-Glutamate + Diphosphate + 5-Phospho-beta-D-ribosylamine  (cytosol)
   Genes: WP_007016963.1

15. Phosphoribosylglycinamide synthase, EC 6.3.4.13
   ATP + Glycine + 5-Phospho-beta-D-ribosylamine <-> ADP + N1-(5-Phospho-D-ribosyl)glycinamide + H+ + Phosphate  (cytosol)
   Genes: WP_007018760.1

16. GAR transformylase-T, EC 2.1.2.-
   ATP + Formate + N1-(5-Phospho-D-ribosyl)glycinamide -> ADP + N2-Formyl-N1-(5-phospho-D-ribosyl)glycinamide + H+ + Phosphate  (cytosol)
   Genes: WP_007017521.1 or WP_007019165.1

17. IMP dehydrogenase, EC 1.1.1.205
   H2O + IMP + NAD+ -> H+ + NADH + Xanthosine 5'-phosphate  (cytosol)
   Genes: WP_007018656.1 or WP_007018824.1 or WP_007018888.1

18. GMP synthase, EC 6.3.5.2
   ATP + L-Glutamine + H2O + Xanthosine 5'-phosphate -> AMP + L-Glutamate + GMP + 2 H+ + Diphosphate  (cytosol)
   Genes: WP_007016504.1 or WP_007018887.1

19. Orotidine-5'-phosphate decarboxylase, EC 4.1.1.23
   H+ + Orotidine 5'-phosphate -> CO2 + UMP  (cytosol)
   Genes: WP_007017195.1

20. Phosphoribosylaminoimidazolesuccinocarboxamide synthase, EC 6.3.2.6
   5-amino-1-(5-phospho-D-ribosyl)imidazole-4-carboxylate + L-Aspartate + ATP -> (S)-2-[5-Amino-1-(5-phospho-D-ribosyl)imidazole-4-carboxamido]succinate + ADP + H+ + Phosphate  (cytosol)
   Genes: WP_007019151.1